β-D-glucuronide and D-glucuronate degradation

Organism: Rhodobacter sphaeroides 2.4.1
Source: GCF_000012905Cyc 28.1 (computationally predicted pathway/genome database)

Identifier: PWY-7247
Synonyms: D-glucuronate catabolism; D-glucuronate degradation; glucuronic acid degradation; glucuronate degradation; β-D-glucuronide degradation
Pathway class: D-Glucuronate Degradation
Part of: superpathway of β-D-glucuronosides degradation
Linked pathways: D-fructuronate -> D-fructuronate degradation
Evidence: computational

Steps:
1. a β-D-glucuronide + H2O => D-glucopyranuronate + an alcohol (EC 3.2.1.31; BETA-GLUCURONID-RXN)
   no enzyme is linked to this step in the database
2. D-glucopyranuronate <=> aldehydo-D-glucuronate (RXN-14693; spontaneous)
3. aldehydo-D-glucuronate => D-fructuronate (EC 5.3.1.12; GLUCUROISOM-RXN)
   enzyme: uronate isomerase, encoded by uxaC (RSP_0488)

Genes (1): uxaC
